plasmalogen degradation

Organism: Homo sapiens
Source: HumanCyc (gene list; steps from MetaCyc)
The source copy stores no step order; order and directions below are inferred from shared metabolites.

Reaction steps:
1. a plasmenylcholine + H2O => a fatty acid + a 1-(1-alkenyl)-sn-glycero-3-phosphocholine + H+ (EC 3.1.1.4; RXN-17736)
2. a 1-(1-alkenyl)-sn-glycero-3-phosphocholine + H2O => a 1-alk-1-enyl-sn-glycerol + phosphocholine + H+ (EC 3.1.4.3; RXN-17737)
3. a plasmenylethanolamine + H2O => a fatty acid + a 1-O-(alk-1-enyl)-sn-glycero-3-phosphoethanolamine + H+ (EC 3.1.1.4; RXN-17735)
4. a 1-O-(alk-1-enyl)-sn-glycero-3-phosphoethanolamine + H2O => a 1-alk-1-enyl-sn-glycerol + O-phosphoethanolamine + H+ (EC 3.1.4.3; RXN-17738)
5. H2O + a 1-O-(alk-1-enyl)-sn-glycero-3-phosphoethanolamine <=> sn-glycero-3-phosphoethanolamine + a fatty aldehyde (EC 3.3.2.2; 3.3.2.5-RXN)
   enzyme: alkenylglycerophosphoethanolamine hydrolase, encoded by TMEM86B
   follows step 3
6. a 1-(1-alkenyl)-sn-glycero-3-phosphocholine + H2O <=> sn-glycero-3-phosphocholine + a fatty aldehyde (EC 3.3.2.2; 3.3.2.2-RXN)
   enzyme: alkenylglycerophosphocholine hydrolase, encoded by TMEM86B
   follows step 1
7. a 1-O-(alk-1-enyl)-sn-glycero-3-phosphoethanolamine + H2O => a 1-O-(alk-1-enyl)-sn-3-phosphoglycerol + ethanolamine + H+ (EC 3.1.4.39; RXN-17740)
   enzyme: alkenylglycerophosphoethanolamine phosphodiesterase, encoded by ENPP2; located in plasma membrane (sensu Animalia)
   follows step 3
8. a 1-(1-alkenyl)-sn-glycero-3-phosphocholine + H2O => a 1-O-(alk-1-enyl)-sn-3-phosphoglycerol + choline + H+ (EC 3.1.4.39; RXN-17741)
   enzyme: alkenylglycerophosphocholine phosphodiesterase, encoded by ENPP2; located in plasma membrane (sensu Animalia)
   follows step 1

Genes (5): TMEM86B, ENPP2, GDPD3, PHOSPHO1, TMEM86A

Identifier: PWY-7783
Pathway class: Fatty Acid and Lipid Degradation
Expected taxonomic range: Metazoa
